Corticosterone Methyl Oxidase II Deficiency (CMO II) (SMP0120642, PW121898)

Organism: Mus musculus
Category: Metabolite Pathway / Disease
Propagated by homology from PW000554

Description:
Corticosterone methyloxidase type II (CMO-II) deficiency, also called 18-oxidase defiency or aldosterone deficiency II among other names, is a genetic disorder that is autosomally linked. It is caused by a mutation in the cytochrome P450 11B2 gene, whose protein product is responsible for the formation of aldosterone from 18-hydroxycorticosterone (18-OHB), as well as converting progesterone to 11b-hydroxyprogesterone. The conversion of 18-OHB to aldosterone is the only reaction that uses 18-OHB, and due to the enzyme not being entirely functional, it builds up in the cell, while aldosterone levels will be lowered. However, since progesterone and 11b-hydroxyprogesterone are both produced and used by other reactions, their levels in the cell are not changed as drastically. Compared to the CMO-I deficiency, the CMO-II deficiency has less severe mutations in the gene, which cause it to have less severe changes in aldosterone and 18-OHB concentrations. The CMO-II deficiency, and its resulting aldosterone deficiency can cause a salt-wasting phenotype in children, due to aldosterone being responsible for the resorption of sodium in the body, as well as secretion of potassium. With levels of aldosterone being lower due to this deficiency, excess sodium is excreted in the urine, and higher than average levels of potassium in the serum. Aside salt-wasting and potential failure to thrive as an infant due to this, there are no symptoms, such as genital abnormalities, that are seen in similar salt-wasting disorders like CYP21 deficiency.

Steps:
1. Reduced adrenal ferredoxin + Cholesterol + Hydrogen Ion + Oxygen => Water + Oxidized adrenal ferredoxin + 20α-Hydroxycholesterol; enzyme: Cytochrome P450 2C39 (Cyp2c39); EC 1.14.15.6; in Mitochondrion
2. 20α-Hydroxycholesterol + Reduced adrenal ferredoxin + Hydrogen Ion + Oxygen => Water + Oxidized adrenal ferredoxin + 20a,22b-Dihydroxycholesterol; enzyme: Cytochrome P450 2C39 (Cyp2c39); EC 1.14.15.6; in Mitochondrion
3. 2 Reduced adrenal ferredoxin + 2 Hydrogen Ion + 20a,22b-Dihydroxycholesterol + Oxygen => Pregnenolone + 2 Water + 2 Oxidized adrenal ferredoxin + 4-Methylpentanal; enzyme: Cytochrome P450 2C39 (Cyp2c39); EC 1.14.15.6; in Mitochondrion
4. Pregnenolone + NAD => NADH + Progesterone + Hydrogen Ion; enzyme: Short-chain dehydrogenase/reductase family 42E member 1 (Sdr42e1); in Endoplasmic Reticulum Membrane
5. Transport: Progesterone [Endoplasmic Reticulum] => Progesterone [Cytoplasm]
6. Hydrogen Ion + NADPH + Progesterone <=> 5a-Pregnane-3,20-dione + NADP; enzyme: Alcohol dehydrogenase [NADP(+)] (Akr1a1); EC 1.3.1.3; in Cytoplasm
7. Reduced adrenal ferredoxin + Progesterone + Oxygen => 11b-Hydroxyprogesterone + Water + Oxidized adrenal ferredoxin; enzyme: Cytochrome P450 2C54 (Cyp2c54); in Mitochondrion
8. 20α-Hydroxycholesterol + NADPH + Hydrogen Ion + Oxygen => Water + 17a,20a-Dihydroxycholesterol + NADP; enzyme: 1,25-dihydroxyvitamin D(3) 24-hydroxylase, mitochondrial (Cyp24a1); in Mitochondrion
9. Reduced adrenal ferredoxin + Hydrogen Ion + 17a,20a-Dihydroxycholesterol + Oxygen => Water + Oxidized adrenal ferredoxin + 4-Methylpentanal + 17a-Hydroxypregnenolone; enzyme: Cytochrome P450 2C39 (Cyp2c39); EC 1.14.15.6; in Mitochondrion
10. Oxygen + NADPH + 17a-Hydroxypregnenolone + Hydrogen Ion <=> Water + 17α,21-Dihydroxypregnenolone + NADP; EC 1.14.99.10; in Endoplasmic Reticulum Membrane
11. Reduced adrenal ferredoxin + 17α,21-Dihydroxypregnenolone + Oxygen => Water + Oxidized adrenal ferredoxin + 11b,17a,21-Trihydroxypreg-nenolone; enzyme: Cytochrome P450 2D9 (Cyp2d9); EC 1.14.15.4; in Mitochondrion
12. NAD + 17α,21-Dihydroxypregnenolone => NADH + Cortexolone + Hydrogen Ion; enzyme: Short-chain dehydrogenase/reductase family 42E member 1 (Sdr42e1); in Endoplasmic Reticulum Membrane
13. Cortexolone + Reduced adrenal ferredoxin + Oxygen => Cortisol + Water + Oxidized adrenal ferredoxin; enzyme: Cytochrome P450 2D9 (Cyp2d9); EC 1.14.15.4; in Mitochondrion
14. Cortisol + NADP => Cortisone + NADPH + Hydrogen Ion; EC 1.1.1.-; in Endoplasmic Reticulum Membrane
15. NADH + Cortisol + Hydrogen Ion <=> NAD + 11b,17a,21-Trihydroxypreg-nenolone; enzyme: Short-chain dehydrogenase/reductase family 42E member 1 (Sdr42e1); in Endoplasmic Reticulum Membrane
16. NAD + 17a-Hydroxypregnenolone => NADH + 17-Hydroxyprogesterone + Hydrogen Ion; enzyme: Short-chain dehydrogenase/reductase family 42E member 1 (Sdr42e1); in Endoplasmic Reticulum Membrane
17. Reduced adrenal ferredoxin + 17-Hydroxyprogesterone + Oxygen => Water + Oxidized adrenal ferredoxin + 21-Deoxycortisol; enzyme: Cytochrome P450 2D9 (Cyp2d9); EC 1.14.15.4; in Mitochondrion
18. Tetrahydrocortisone + NADP <=> Hydrogen Ion + 17a,21-Dihydroxy-5b-pregnane-3,11,20-trione + NADPH; enzyme: Alcohol dehydrogenase [NADP(+)] (Akr1a1); in Cytoplasm
19. 17a,21-Dihydroxy-5b-pregnane-3,11,20-trione + NADP <=> Hydrogen Ion + Cortisone + NADPH; enzyme: Alcohol dehydrogenase [NADP(+)] (Akr1a1); EC 1.3.1.3; in Cytoplasm
20. 3a-Hydroxy-5b-pregnane-20-one + NADP <=> Hydrogen Ion + 5a-Pregnane-3,20-dione + NADPH; enzyme: Alcohol dehydrogenase [NADP(+)] (Akr1a1); in Cytoplasm
21. Tetrahydrocortisol + NADP <=> Hydrogen Ion + Dihydrocortisol + NADPH; enzyme: Alcohol dehydrogenase [NADP(+)] (Akr1a1); in Cytoplasm
22. Dihydrocortisol + NADP <=> Hydrogen Ion + Cortisol + NADPH; enzyme: Alcohol dehydrogenase [NADP(+)] (Akr1a1); EC 1.3.1.3; in Cytoplasm
23. Reduced adrenal ferredoxin + Cholesterol + Hydrogen Ion + Oxygen => Water + Oxidized adrenal ferredoxin + 22b-Hydroxycholesterol; enzyme: Cytochrome P450 2C39 (Cyp2c39); EC 1.14.15.6; in Mitochondrion
24. Reduced adrenal ferredoxin + Hydrogen Ion + 22b-Hydroxycholesterol + Oxygen => Water + Oxidized adrenal ferredoxin + 20a,22b-Dihydroxycholesterol; enzyme: Cytochrome P450 2C39 (Cyp2c39); EC 1.14.15.6; in Mitochondrion
25. Tetrahydrocorticosterone + NADP <=> 11b,21-Dihydroxy-5b-pregnane-3,20-dione + NADPH; enzyme: Alcohol dehydrogenase [NADP(+)] (Akr1a1); in Cytoplasm
26. Tetrahydrocorticosterone + NADP => 3a,21-Dihydroxy-5b-pregnane-11,20-dione + NADPH + Hydrogen Ion; enzyme: Corticosteroid 11-beta-dehydrogenase isozyme 1 (Sdr16c6); EC 1.1.1.146; in Endoplasmic Reticulum Membrane
27. 3a,21-Dihydroxy-5b-pregnane-11,20-dione + NADP => 21-Hydroxy-5b-pregnane-3,11,20-trione + Hydrogen Ion + NADPH; enzyme: Alcohol dehydrogenase [NADP(+)] (Akr1a1); in Cytoplasm
28. 11b,21-Dihydroxy-3,20-oxo-5b-pregnan-18-al + NADPH => 3a,11b,21-Trihydroxy-20-oxo-5b-pregnan-18-al + NADP; enzyme: Alcohol dehydrogenase [NADP(+)] (Akr1a1); in Cytoplasm
29. 11b,21-Dihydroxy-3,20-oxo-5b-pregnan-18-al + NADP => Aldosterone + NADPH; enzyme: Alcohol dehydrogenase [NADP(+)] (Akr1a1); EC 1.3.1.3; in Cytoplasm
30. 21-Deoxycortisol + Oxygen + Reduced acceptor => Water + Acceptor + Cortisol; EC 1.14.99.10; in Endoplasmic Reticulum Membrane
31. Water + 21-Deoxycortisol + Acceptor => Oxygen + Reduced acceptor + 11b-Hydroxyprogesterone; enzyme: 1,25-dihydroxyvitamin D(3) 24-hydroxylase, mitochondrial (Cyp24a1); in Endoplasmic Reticulum Membrane
32. Oxygen + Pregnenolone + Reduced acceptor => Water + Acceptor + 21-Hydroxypregnenolone; EC 1.14.99.10; in Endoplasmic Reticulum Membrane
33. NAD + 21-Hydroxypregnenolone => NADH + Deoxycorticosterone + Hydrogen Ion; enzyme: Short-chain dehydrogenase/reductase family 42E member 1 (Sdr42e1); in Endoplasmic Reticulum Membrane
34. Reduced adrenal ferredoxin + Deoxycorticosterone + Oxygen => Water + Oxidized adrenal ferredoxin + Corticosterone; enzyme: Cytochrome P450 2D9 (Cyp2d9); EC 1.14.15.4; in Mitochondrion
35. Corticosterone + NADP => 11-Dehydrocorticosterone + NADPH; EC 1.1.1.-; in Endoplasmic Reticulum
36. 11-Dehydrocorticosterone => 21-Hydroxy-5b-pregnane-3,11,20-trione; spontaneous; in Cytoplasm
37. Reduced adrenal ferredoxin + Oxygen + Corticosterone => Water + Oxidized adrenal ferredoxin + 18-Hydroxycorticosterone; enzyme: Cytochrome P450 2D9 (Cyp2d9); EC 1.14.15.4; in Mitochondrion
38. Reduced adrenal ferredoxin + 18-Hydroxycorticosterone + Oxygen => 2 Water + Oxidized adrenal ferredoxin + Aldosterone; enzyme: Cytochrome P450 2C54 (Cyp2c54); in Mitochondrion
39. Corticosterone => 11b,21-Dihydroxy-5b-pregnane-3,20-dione; spontaneous; in Cytoplasm
40. Oxygen + Reduced acceptor + 11b-Hydroxyprogesterone => Water + Corticosterone + Acceptor; EC 1.14.99.10; in Endoplasmic Reticulum Membrane
41. Oxygen + Progesterone + Reduced acceptor => Water + Acceptor + Deoxycorticosterone; EC 1.14.99.10; in Endoplasmic Reticulum Membrane
42. Oxygen + Pregnenolone + Reduced acceptor => Water + Acceptor + 17a-Hydroxypregnenolone; enzyme: 1,25-dihydroxyvitamin D(3) 24-hydroxylase, mitochondrial (Cyp24a1); in Endoplasmic Reticulum Membrane
43. Oxygen + Progesterone + Reduced acceptor => Water + 17-Hydroxyprogesterone + Acceptor; enzyme: 1,25-dihydroxyvitamin D(3) 24-hydroxylase, mitochondrial (Cyp24a1); in Endoplasmic Reticulum Membrane
44. Oxygen + 17-Hydroxyprogesterone + Reduced acceptor => Water + Acceptor + Cortexolone; EC 1.14.99.10; in Endoplasmic Reticulum Membrane

Linked pathways:
Steroid Biosynthesis (SMP0000023) via Cholesterol

Proteins:
Reduced adrenal ferredoxin; Oxidized adrenal ferredoxin; Cytochrome P450 2C39 (Cyp2c39, P56656); Cytochrome P450 2D9 (Cyp2d9, P11714); Short-chain dehydrogenase/reductase family 16C member 6 (Sdr16c6, Q05A13); Cytochrome P450 2C54 (Cyp2c54, Q6XVG2); Alcohol dehydrogenase [NADP(+)] (Akr1a1, Q9JII6); Short-chain dehydrogenase/reductase family 42E member 1 (Sdr42e1, Q9D665); 1,25-dihydroxyvitamin D(3) 24-hydroxylase, mitochondrial (Cyp24a1, Q64441)

Metabolites:
11-Dehydrocorticosterone; 11b,17a,21-Trihydroxypreg-nenolone; 11b,21-Dihydroxy-3,20-oxo-5b-pregnan-18-al; 11b,21-Dihydroxy-5b-pregnane-3,20-dione; 11b-Hydroxyprogesterone; 17-Hydroxyprogesterone; 17a,20a-Dihydroxycholesterol; 17a,21-Dihydroxy-5b-pregnane-3,11,20-trione; 17a-Hydroxypregnenolone; 17α,21-Dihydroxypregnenolone; 18-Hydroxycorticosterone; 20a,22b-Dihydroxycholesterol; 20α-Hydroxycholesterol; 21-Deoxycortisol; 21-Hydroxy-5b-pregnane-3,11,20-trione; 21-Hydroxypregnenolone; 22b-Hydroxycholesterol; 3a,11b,21-Trihydroxy-20-oxo-5b-pregnan-18-al; 3a,21-Dihydroxy-5b-pregnane-11,20-dione; 3a-Hydroxy-5b-pregnane-20-one; 4-Methylpentanal; 5a-Pregnane-3,20-dione; Acceptor; Aldosterone; Cholesterol; Cortexolone; Corticosterone; Cortisol; Cortisone; Deoxycorticosterone; Dihydrocortisol; Hydrogen Ion; NAD; NADH; NADP; NADPH; Oxygen; Pregnenolone; Progesterone; Reduced acceptor; Tetrahydrocorticosterone; Tetrahydrocortisol; Tetrahydrocortisone; Water

References:
PMID 9814506, PMID 1601005, PMID 10842086, PMID 16141072, PMID 15489334